# Glutathione metabolism - Flaviflexus salsibiostraticola
KEGG pathway fsl00480
Organism: Flaviflexus salsibiostraticola (Prokaryotes > Bacteria > Actinomycetota > Flaviflexus)
Genes are placed on KEGG's reference pathway by orthology. The organism may not use every step.
Class: Metabolism > Metabolism of other amino acids

## Reactions
L-Glutamate => gamma-L-Glutamyl-L-cysteine. ATP + L-Glutamate + L-Cysteine <=> ADP + Orthophosphate + gamma-L-Glutamyl-L-cysteine (R00894, EC 6.3.2.2). Catalysed by glutamate---cysteine ligase / carboxylate-amine ligase: EJO69_03445.
NADPH + Glutathione disulfide => NADP+ + Glutathione. 2 Glutathione + NADP+ <=> Glutathione disulfide + NADPH + H+ (R00115, EC 1.8.1.7). Catalysed by glutathione reductase (NADPH): EJO69_10820.
Cys-Gly => Glycine + L-Cysteine. Cys-Gly + H2O <=> L-Cysteine + Glycine (R00899, EC 3.4.11.1, 3.4.11.2). Catalysed by leucyl aminopeptidase: EJO69_01145; aminopeptidase N: pepN (EJO69_02625), pepN (EJO69_05245).
R-S-Cysteinylglycine => S-Substituted L-cysteine + Glycine. R-S-Cysteinylglycine + H2O <=> S-Substituted L-cysteine + Glycine (R04951, EC 3.4.11.1, 3.4.11.2). Catalysed by leucyl aminopeptidase: EJO69_01145; aminopeptidase N: pepN.
NADP+ => NADPH. Isocitrate + NADP+ <=> 2-Oxoglutarate + CO2 + NADPH + H+ (R00267, EC 1.1.1.42). Catalysed by isocitrate dehydrogenase: EJO69_11180.
NADP+ => NADPH. 6-Phospho-D-gluconate + NADP+ <=> D-Ribulose 5-phosphate + CO2 + NADPH + H+ (R01528, EC 1.1.1.44). Catalysed by 6-phosphogluconate dehydrogenase: gndA (EJO69_11170).
NADP+ => NADPH. beta-D-Glucose 6-phosphate + NADP+ <=> D-Glucono-1,5-lactone 6-phosphate + NADPH + H+ (R02736, EC 1.1.1.363, 1.1.1.49). Catalysed by glucose-6-phosphate 1-dehydrogenase: EJO69_03055, EJO69_07765.

## Compounds on the reference map, across all species
NADPH; NADP+; Acetyl-CoA; L-Glutamate; Glycine; Glutathione; Ascorbate; L-Ornithine; L-Cysteine; Glutathione disulfide; Putrescine; L-Amino acid; Spermidine; gamma-L-Glutamyl-L-cysteine; Spermine; RX; Cys-Gly; Cadaverine; 5-Oxoproline; Trypanothione; R-S-Glutathione; Trypanothione disulfide; Bis-gamma-glutamylcystine; (5-L-Glutamyl)-L-amino acid; Dehydroascorbate; S-Substituted L-cysteine; S-Substituted N-acetyl-L-cysteine; R-S-Cysteinylglycine; Glutathionylspermidine; Glutathionylspermine; Bis(glutathionyl)spermine; Bis(glutathionyl)spermine disulfide; Aminopropylcadaverine; Glutathionylaminopropylcadaverine; Homotrypanothione; Homotrypanothione disulfide; Tryparedoxin; Tryparedoxin disulfide

## Related pathways
Arginine biosynthesis; Alanine, aspartate and glutamate metabolism; Cysteine and methionine metabolism; Taurine and hypotaurine metabolism; Cyanoamino acid metabolism
